Organism: Digitaria exilis
Source: MapMan bin assignment (PLAZA 5.0)

Lactoyl-glutathione lyase (8):
Dexi1A01G0012450, Dexi1B01G0011550, Dexi3A01G0007090, Dexi3B01G0007060, Dexi6A01G0006530, Dexi6B01G0006010, Dexi7A01G0000560, Dexi7B01G0001540

Hydroxy-acyl-glutathione hydrolase (4):
Dexi2A01G0023200, Dexi2B01G0021860, Dexi9A01G0036820, Dexi9B01G0035520

Glutathione-independent glyoxalase (2):
Dexi7A01G0022630 Dexi7B01G0023320

D-lactate dehydrogenase (2):
Dexi2A01G0003620, Dexi2B01G0003470

MapMan bin: Cellular respiration > glycolysis > methylglyoxal degradation
Identifier: 2.1.2
Parent bin: Cellular respiration > glycolysis
Child terms with annotated genes: Cellular respiration > glycolysis > methylglyoxal degradation > lactoyl-glutathione lyase (GLX1) (8); Cellular respiration > glycolysis > methylglyoxal degradation > hydroxy-acyl-glutathione hydrolase (GLX2) (4); Cellular respiration > glycolysis > methylglyoxal degradation > glutathione-independent glyoxalase (GLY-III) (2); Cellular respiration > glycolysis > methylglyoxal degradation > D-lactate dehydrogenase (2)
